Phosphatidylinositol signaling system - Zootoca vivipara (common lizard)
KEGG pathway zvi04070
Organism: Zootoca vivipara (common lizard) (Eukaryotes > Animals > Reptiles > Squamata)
Genes are placed on KEGG's reference pathway by orthology. The organism may not use every step.
Class: Environmental Information Processing > Signal transduction

Reactions:
  1D-myo-Inositol 3-phosphate => myo-Inositol. 1D-myo-Inositol 3-phosphate + H2O <=> myo-Inositol + Orthophosphate (R01187, EC 3.1.3.25). Catalysed by myo-inositol-1(or 4)-monophosphatase: IMPA1 (118089904), IMPA2 (118090218).
  myo-Inositol + CDP-diacylglycerol => 1-Phosphatidyl-D-myo-inositol. CDP-diacylglycerol + myo-Inositol <=> CMP + 1-Phosphatidyl-D-myo-inositol (R01802, EC 2.7.8.11). Catalysed by CDP-diacylglycerol--inositol 3-phosphatidyltransferase: CDIPT (118095387).
  1-Phosphatidyl-D-myo-inositol => 1,2-Diacyl-sn-glycerol + Inositol 1-phosphate. 1-Phosphatidyl-D-myo-inositol + H2O <=> Inositol 1-phosphate + 1,2-Diacyl-sn-glycerol (R03332, EC 3.1.4.11). Catalysed by phosphatidylinositol phospholipase C, gamma-1: PLCG1 (118088856), 118089856; phosphatidylinositol phospholipase C, delta: PLCD4 (118091011), PLCD1 (118091831), PLCD3 (118095911); phosphatidylinositol phospholipase C, beta: PLCB3 (118075670), PLCB4 (118082496), PLCB1 (118082497), PLCB2 (118083058); phosphatidylinositol phospholipase C, gamma-2: PLCG2 (118087873); phosphatidylinositol phospholipase C, epsilon: PLCE1 (118096290); phosphatidylinositol phospholipase C, zeta: 118091191, PLCZ1 (118091194).
  Inositol 1-phosphate => myo-Inositol. Inositol 1-phosphate + H2O <=> myo-Inositol + Orthophosphate (R01185, EC 3.1.3.25). Catalysed by myo-inositol-1(or 4)-monophosphatase: IMPA1, IMPA2.
  1,2-Diacyl-sn-glycerol => Phosphatidate. ATP + 1,2-Diacyl-sn-glycerol <=> ADP + Phosphatidate (R02240, EC 2.7.1.107). Catalysed by diacylglycerol kinase (ATP): DGKH (118079384), DGKE (118079566), DGKA (118079606), DGKZ (118085110), DGKI (118091021), DGKB (118092259), DGKD (118093477), DGKG (118093488), DGKQ (118097527).
  Phosphatidate => CDP-diacylglycerol. CTP + Phosphatidate <=> Diphosphate + CDP-diacylglycerol (R01799, EC 2.7.7.41). Catalysed by phosphatidate cytidylyltransferase: CDS1 (118083736), CDS2 (118086945).
  1-Phosphatidyl-D-myo-inositol => 1-Phosphatidyl-1D-myo-inositol 4-phosphate. ATP + 1-Phosphatidyl-D-myo-inositol <=> ADP + 1-Phosphatidyl-1D-myo-inositol 4-phosphate (R03361, EC 2.7.1.67). Catalysed by phosphatidylinositol 4-kinase A: PI4KA (118075537); phosphatidylinositol 4-kinase type 2: PI4K2B (118083845), PI4K2A (118093537); phosphatidylinositol 4-kinase B: PI4KB (118076295).
  1-Phosphatidyl-1D-myo-inositol 4-phosphate => 1-Phosphatidyl-D-myo-inositol 4,5-bisphosphate. ATP + 1-Phosphatidyl-1D-myo-inositol 4-phosphate <=> ADP + 1-Phosphatidyl-D-myo-inositol 4,5-bisphosphate (R03469, EC 2.7.1.68). Catalysed by 1-phosphatidylinositol-4-phosphate 5-kinase: PIP5K1A (118076259), PIP5K1B (118076742), PIP5K1C (118086712).
  1-Phosphatidyl-D-myo-inositol 4,5-bisphosphate => D-myo-Inositol 1,4,5-trisphosphate + 1,2-Diacyl-sn-glycerol. 1-Phosphatidyl-D-myo-inositol 4,5-bisphosphate + H2O <=> D-myo-Inositol 1,4,5-trisphosphate + 1,2-Diacyl-sn-glycerol (R03435, EC 3.1.4.11). Catalysed by phosphatidylinositol phospholipase C, gamma-1: PLCG1, 118089856; phosphatidylinositol phospholipase C, delta: PLCD4, PLCD1, PLCD3; phosphatidylinositol phospholipase C, beta: PLCB3, PLCB4, PLCB1, PLCB2; phosphatidylinositol phospholipase C, gamma-2: PLCG2; phosphatidylinositol phospholipase C, epsilon: PLCE1; phosphatidylinositol phospholipase C, zeta: 118091191, PLCZ1.
  D-myo-Inositol 1,4,5-trisphosphate => 1D-myo-Inositol 1,4-bisphosphate. D-myo-Inositol 1,4,5-trisphosphate + H2O <=> 1D-myo-Inositol 1,4-bisphosphate + Orthophosphate (R03394, EC 3.1.3.56). Catalysed by inositol polyphosphate 5-phosphatase INPP5A: INPP5A (118096261).
  1D-myo-Inositol 1,4-bisphosphate => myo-Inositol 4-phosphate. 1D-myo-Inositol 1,3,4-trisphosphate + H2O <=> D-myo-Inositol 3,4-bisphosphate + Orthophosphate (R03427, EC 3.1.3.57). Catalysed by inositol polyphosphate 1-phosphatase: INPP1 (118078820).
  myo-Inositol 4-phosphate => myo-Inositol. myo-Inositol 4-phosphate + H2O <=> myo-Inositol + Orthophosphate (R01186, EC 3.1.3.25). Catalysed by myo-inositol-1(or 4)-monophosphatase: IMPA1, IMPA2.
  D-myo-Inositol 1,4,5-trisphosphate => 1D-myo-Inositol 1,3,4,5-tetrakisphosphate. ATP + D-myo-Inositol 1,4,5-trisphosphate <=> ADP + 1D-myo-Inositol 1,3,4,5-tetrakisphosphate (R03433, EC 2.7.1.127). Catalysed by 1D-myo-inositol-triphosphate 3-kinase: 118075739, ITPKB (118083231), ITPKA (118083395), ITPKC (118087544).
  1D-myo-Inositol 1,3,4,5-tetrakisphosphate => 1D-myo-Inositol 1,3,4-trisphosphate. 1D-myo-Inositol 1,3,4,5-tetrakisphosphate + H2O <=> 1D-myo-Inositol 1,3,4-trisphosphate + Orthophosphate (R03430, EC 3.1.3.56). Catalysed by inositol polyphosphate 5-phosphatase INPP5A: INPP5A.
  1D-myo-Inositol 1,3,4-trisphosphate => D-myo-Inositol 3,4-bisphosphate. 1D-myo-Inositol 1,4-bisphosphate + H2O <=> myo-Inositol 4-phosphate + Orthophosphate (R03393, EC 3.1.3.57). Catalysed by inositol polyphosphate 1-phosphatase: INPP1.
  1D-myo-Inositol 1,3,4-trisphosphate => 1D-myo-Inositol 1,3,4,6-tetrakisphosphate. ATP + 1D-myo-Inositol 1,3,4-trisphosphate <=> ADP + 1D-myo-Inositol 1,3,4,6-tetrakisphosphate (R03429, EC 2.7.1.159). Catalysed by inositol-1,3,4-trisphosphate 5/6-kinase / inositol-tetrakisphosphate 1-kinase: ITPK1 (118080978).
  1D-myo-Inositol 1,3,4,6-tetrakisphosphate => 1D-myo-Inositol 1,3,4,5,6-pentakisphosphate. ATP + 1D-myo-Inositol 1,3,4,6-tetrakisphosphate <=> ADP + 1D-myo-Inositol 1,3,4,5,6-pentakisphosphate (R03478, EC 2.7.1.140). Catalysed by inositol-polyphosphate multikinase: IPMK (118096563).
  1D-myo-Inositol 1,3,4,5,6-pentakisphosphate => Phytic acid. Phytic acid + ADP <=> 1D-myo-Inositol 1,3,4,5,6-pentakisphosphate + ATP (R05202, EC 2.7.1.158). Catalysed by inositol-pentakisphosphate 2-kinase: IPPK (118080650).
  Phytic acid => 1-Diphosinositol pentakisphosphate. ATP + Phytic acid <=> ADP + 1-Diphosinositol pentakisphosphate (R05799, EC 2.7.4.24). Catalysed by inositol-hexakisphosphate/diphosphoinositol-pentakisphosphate 1-kinase: PPIP5K2 (118076965), PPIP5K1 (118092604).
  1-Diphosinositol pentakisphosphate => 1D-myo-Inositol 1,5-bis(diphosphate) 2,3,4,6-tetrakisphosphate. ATP + 1-Diphosinositol pentakisphosphate <=> ADP + 1D-myo-Inositol 1,5-bis(diphosphate) 2,3,4,6-tetrakisphosphate (R10548, EC 2.7.4.21). Catalysed by inositol-hexakisphosphate 5-kinase: IP6K1 (118080539), IP6K2 (118080728), IP6K3 (118088281).
  Phytic acid => 5-PP-InsP5. ATP + Phytic acid <=> ADP + 5-PP-InsP5 (R09087, EC 2.7.4.21). Catalysed by inositol-hexakisphosphate 5-kinase: IP6K1, IP6K2, IP6K3.
  5-PP-InsP5 => 1D-myo-Inositol 1,5-bis(diphosphate) 2,3,4,6-tetrakisphosphate. ATP + 5-PP-InsP5 <=> ADP + 1D-myo-Inositol 1,5-bis(diphosphate) 2,3,4,6-tetrakisphosphate (R08964, EC 2.7.4.24). Catalysed by inositol-hexakisphosphate/diphosphoinositol-pentakisphosphate 1-kinase: PPIP5K2, PPIP5K1.
  1D-myo-Inositol 1,3,4-trisphosphate => D-myo-Inositol 1,3-bisphosphate. 1D-myo-Inositol 1,3,4-trisphosphate + H2O <=> D-myo-Inositol 1,3-bisphosphate + Orthophosphate (R10950, EC 3.1.3.66). Catalysed by inositol polyphosphate-4-phosphatase: INPP4B (118084330), INPP4A (118084736).
  D-myo-Inositol 1,3-bisphosphate => Inositol 1-phosphate. D-myo-Inositol 1,3-bisphosphate + H2O <=> Inositol 1-phosphate + Orthophosphate (R03330, EC 3.1.3.64). Catalysed by myotubularin: MTM1 (118084031).
  1D-myo-Inositol 1,3,4,5-tetrakisphosphate => 1D-myo-Inositol 1,3,4,5,6-pentakisphosphate. ATP + 1D-myo-Inositol 1,3,4,5-tetrakisphosphate <=> ADP + 1D-myo-Inositol 1,3,4,5,6-pentakisphosphate (R10953, EC 2.7.1.151). Catalysed by inositol-polyphosphate multikinase: IPMK.
  D-myo-Inositol 1,4,5-trisphosphate => 1D-myo-Inositol 1,4,5,6-tetrakisphosphate. ATP + D-myo-Inositol 1,4,5-trisphosphate <=> ADP + 1D-myo-Inositol 1,4,5,6-tetrakisphosphate (R05800, EC 2.7.1.151). Catalysed by inositol-polyphosphate multikinase: IPMK.
  1D-myo-Inositol 1,4,5,6-tetrakisphosphate => 1D-myo-Inositol 1,3,4,5,6-pentakisphosphate. ATP + 1D-myo-Inositol 1,4,5,6-tetrakisphosphate <=> ADP + 1D-myo-Inositol 1,3,4,5,6-pentakisphosphate (R05801, EC 2.7.1.151). Catalysed by inositol-polyphosphate multikinase: IPMK.
  1-Phosphatidyl-D-myo-inositol 4,5-bisphosphate => 1-Phosphatidyl-1D-myo-inositol 4-phosphate. 1-Phosphatidyl-D-myo-inositol 4,5-bisphosphate + H2O <=> 1-Phosphatidyl-1D-myo-inositol 4-phosphate + Orthophosphate (R04404, EC 3.1.3.36). Catalysed by inositol polyphosphate 5-phosphatase INPP5B/F: OCRL (118084052), INPP5B (118087332); inositol polyphosphate 5-phosphatase INPP5E: INPP5E (118083966); synaptojanin: SYNJ2 (118081974), SYNJ1 (118085223).
  1-Phosphatidyl-1D-myo-inositol 4-phosphate => 1-Phosphatidyl-1D-myo-inositol 3,4-bisphosphate. ATP + 1-Phosphatidyl-1D-myo-inositol 4-phosphate <=> ADP + 1-Phosphatidyl-1D-myo-inositol 3,4-bisphosphate (R05795, EC 2.7.1.154). Catalysed by phosphatidylinositol-4-phosphate 3-kinase: PIK3C2A (118087490), PIK3C2B (118088148); phosphoinositide-3-kinase regulatory subunit alpha/beta/delta: PIK3R1 (118077038), PIK3R2 (118085906), PIK3R3 (118088990).
  1-Phosphatidyl-1D-myo-inositol 3,4-bisphosphate => 1-Phosphatidyl-1D-myo-inositol 3-phosphate. D-myo-Inositol 3,4-bisphosphate + H2O <=> 1D-myo-Inositol 3-phosphate + Orthophosphate (R04372, EC 3.1.3.66). Catalysed by inositol polyphosphate-4-phosphatase: INPP4B, INPP4A.
  1-Phosphatidyl-1D-myo-inositol 3-phosphate => 1-Phosphatidyl-D-myo-inositol. 1-Phosphatidyl-1D-myo-inositol 3-phosphate + H2O <=> 1-Phosphatidyl-D-myo-inositol + Orthophosphate (R03363, EC 3.1.3.64, 3.1.3.67). Catalysed by myotubularin: MTM1; phosphatidylinositol-3,4,5-trisphosphate 3-phosphatase and dual-specificity protein phosphatase PTEN: PTEN (118096089).
  1-Phosphatidyl-D-myo-inositol => 1-Phosphatidyl-1D-myo-inositol 3-phosphate. ATP + 1-Phosphatidyl-D-myo-inositol <=> ADP + 1-Phosphatidyl-1D-myo-inositol 3-phosphate (R03362, EC 2.7.1.137, 2.7.1.154). Catalysed by phosphatidylinositol 3-kinase: PIK3C3 (118077111); phosphatidylinositol-4-phosphate 3-kinase: PIK3C2A, PIK3C2B; phosphoinositide-3-kinase regulatory subunit alpha/beta/delta: PIK3R1, PIK3R2, PIK3R3.
  1-Phosphatidyl-1D-myo-inositol 3-phosphate => 1-Phosphatidyl-1D-myo-inositol 3,5-bisphosphate. ATP + 1-Phosphatidyl-1D-myo-inositol 3-phosphate <=> ADP + 1-Phosphatidyl-1D-myo-inositol 3,5-bisphosphate (R05802, EC 2.7.1.150). Catalysed by 1-phosphatidylinositol-3-phosphate 5-kinase: PIKFYVE (118096450).
  1-Phosphatidyl-1D-myo-inositol 3,5-bisphosphate => 1-Phosphatidyl-1D-myo-inositol 5-phosphate. 1-Phosphatidyl-1D-myo-inositol 3,5-bisphosphate + H2O <=> 1-Phosphatidyl-1D-myo-inositol 5-phosphate + Orthophosphate (R10928, EC 3.1.3.95). Catalysed by myotubularin: MTM1; myotubularin-related protein 1/2: MTMR1 (118084032), MTMR2 (118084930); myotubularin-related protein 3/4: MTMR3 (118076414), MTMR4 (118096847); myotubularin-related protein 6/7/8: MTMR8 (118077596), MTMR7 (118084568), MTMR6 (118085347); myotubularin-related protein 14: MTMR14 (118080894).
  1-Phosphatidyl-1D-myo-inositol 5-phosphate => 1-Phosphatidyl-D-myo-inositol 4,5-bisphosphate. ATP + 1-Phosphatidyl-1D-myo-inositol 5-phosphate <=> ADP + 1-Phosphatidyl-D-myo-inositol 4,5-bisphosphate (R05803, EC 2.7.1.149). Catalysed by 1-phosphatidylinositol-5-phosphate 4-kinase: PIP4K2C (118078597), PIP4K2A (118091966), PIP4K2B (118095915).
  1-Phosphatidyl-D-myo-inositol 4,5-bisphosphate => Phosphatidylinositol-3,4,5-trisphosphate. ATP + 1-Phosphatidyl-D-myo-inositol 4,5-bisphosphate <=> ADP + Phosphatidylinositol-3,4,5-trisphosphate (R04545, EC 2.7.1.153). Catalysed by phosphatidylinositol-4,5-bisphosphate 3-kinase catalytic subunit alpha/beta/delta: PIK3CD (118087296), PIK3CB (118093522), PIK3CA (118093528), 118095035; phosphoinositide-3-kinase regulatory subunit alpha/beta/delta: PIK3R1, PIK3R2, PIK3R3.
  Phosphatidylinositol-3,4,5-trisphosphate => 1-Phosphatidyl-D-myo-inositol 4,5-bisphosphate. Phosphatidylinositol-3,4,5-trisphosphate + H2O <=> 1-Phosphatidyl-D-myo-inositol 4,5-bisphosphate + Orthophosphate (R04513, EC 3.1.3.67). Catalysed by phosphatidylinositol-3,4,5-trisphosphate 3-phosphatase and dual-specificity protein phosphatase PTEN: PTEN.
  1-Phosphatidyl-D-myo-inositol 4,5-bisphosphate => 1-Phosphatidyl-1D-myo-inositol 5-phosphate. 1-Phosphatidyl-D-myo-inositol 4,5-bisphosphate + H2O <=> 1-Phosphatidyl-1D-myo-inositol 5-phosphate + Orthophosphate (R08981, EC 3.1.3.78). Catalysed by phosphatidylinositol-4,5-bisphosphate 4-phosphatase: PIP4P2 (118090061), PIP4P1 (118095026).
  Phosphatidylinositol-3,4,5-trisphosphate => 1-Phosphatidyl-1D-myo-inositol 3,4-bisphosphate. Phosphatidylinositol-3,4,5-trisphosphate + H2O <=> 1-Phosphatidyl-1D-myo-inositol 3,4-bisphosphate + Orthophosphate (R09827, EC 3.1.3.36, 3.1.3.86). Catalysed by inositol polyphosphate 5-phosphatase INPP5B/F: OCRL, INPP5B; phosphatidylinositol-3,4,5-trisphosphate 5-phosphatase 1: INPP5D (118093789); phosphatidylinositol-3,4,5-trisphosphate 5-phosphatase 2: INPPL1 (118085073); inositol polyphosphate 5-phosphatase INPP5E: INPP5E; synaptojanin: SYNJ2, SYNJ1.
  1-Phosphatidyl-1D-myo-inositol 3,4-bisphosphate => 1-Phosphatidyl-1D-myo-inositol 4-phosphate. 1-Phosphatidyl-1D-myo-inositol 3,4-bisphosphate + H2O <=> 1-Phosphatidyl-1D-myo-inositol 4-phosphate + Orthophosphate (R06875, EC 3.1.3.64). Catalysed by myotubularin: MTM1.
  1-Phosphatidyl-1D-myo-inositol 4-phosphate => 1,2-Diacyl-sn-glycerol + 1D-myo-Inositol 1,4-bisphosphate. 1-Phosphatidyl-1D-myo-inositol 4-phosphate + H2O <=> 1D-myo-Inositol 1,4-bisphosphate + 1,2-Diacyl-sn-glycerol (R10952, EC 3.1.4.11). Catalysed by phosphatidylinositol phospholipase C, gamma-1: PLCG1, 118089856; phosphatidylinositol phospholipase C, delta: PLCD4, PLCD1, PLCD3; phosphatidylinositol phospholipase C, beta: PLCB3, PLCB4, PLCB1, PLCB2; phosphatidylinositol phospholipase C, gamma-2: PLCG2; phosphatidylinositol phospholipase C, epsilon: PLCE1; phosphatidylinositol phospholipase C, zeta: 118091191, PLCZ1.
  1-Phosphatidyl-1D-myo-inositol 4-phosphate => 1-Phosphatidyl-D-myo-inositol. 1-Phosphatidyl-1D-myo-inositol 4-phosphate + H2O <=> 1-Phosphatidyl-D-myo-inositol + Orthophosphate (R11680, EC 3.1.3.-). Catalysed by phosphatidylinositol 4-phosphatase: SACM1L (118091880); phosphatidylinositol 4-phosphatase: INPP5F (118096073).
  1-Phosphatidyl-D-myo-inositol => 1-Phosphatidyl-1D-myo-inositol 5-phosphate. ATP + 1-Phosphatidyl-D-myo-inositol <=> ADP + 1-Phosphatidyl-1D-myo-inositol 5-phosphate (R10951, EC 2.7.1.150). Catalysed by 1-phosphatidylinositol-3-phosphate 5-kinase: PIKFYVE.

Other genes on the map:
  118076518: calmodulin-1 [K02183]
  118077433: troponin C, skeletal muscle-like [K02183]
  CALM1 (118078175): calmodulin-1 isoform X1 [K02183]
  PRKCA (118079639): protein kinase C alpha type isoform X1 [K02677; EC 2.7.11.13]
  ITPR1 (118080803): inositol 1,4,5-trisphosphate receptor type 1 isoform X1 [K04958]
  CALM2 (118083088): calmodulin-2 [K02183]
  CALM3 (118087100): calmodulin-3 [K02183]
  CALML6 (118087202): calmodulin-like protein 6 [K02183]
  ITPR3 (118089408): inositol 1,4,5-trisphosphate receptor type 3 isoform X1 [K04960]
  ITPR2 (118091007): inositol 1,4,5-trisphosphate receptor type 2 isoform X1 [K04959]
  118091433: calmodulin-like [K02183]
  BPNT2 (118091742): Golgi-resident adenosine 3',5'-bisphosphate 3'-phosphatase [K15759; EC 3.1.3.7]
  CALML4 (118092532): calmodulin-like protein 4 [K02183]
  PRKCB (118092573): protein kinase C beta type isoform X1 [K19662; EC 2.7.11.13]
  PRKCG (118094978): protein kinase C gamma type [K19663; EC 2.7.11.13]

Compounds on the reference map, across all species:
Calcium cation; myo-Inositol; CDP-diacylglycerol; Phosphatidate; 1,2-Diacyl-sn-glycerol; Inositol 1-phosphate; 1-Phosphatidyl-D-myo-inositol; Phytic acid; 1D-myo-Inositol 1,4-bisphosphate; 1D-myo-Inositol 1,3,4-trisphosphate; D-myo-Inositol 1,4,5-trisphosphate; 1D-myo-Inositol 1,3,4,5-tetrakisphosphate; 1-Phosphatidyl-1D-myo-inositol 4-phosphate; 1D-myo-Inositol 1,3,4,5,6-pentakisphosphate; myo-Inositol 4-phosphate; 1D-myo-Inositol 3-phosphate; D-myo-Inositol 1,3-bisphosphate; D-myo-Inositol 3,4-bisphosphate; 1D-myo-Inositol 1,3,4,6-tetrakisphosphate; 1-Phosphatidyl-1D-myo-inositol 3-phosphate; 1-Phosphatidyl-D-myo-inositol 4,5-bisphosphate; Phosphatidylinositol-3,4,5-trisphosphate; 1-Diphosinositol pentakisphosphate; 5-PP-InsP5; 1-Phosphatidyl-1D-myo-inositol 3,4-bisphosphate; 1D-myo-Inositol 1,4,5,6-tetrakisphosphate; 1-Phosphatidyl-1D-myo-inositol 3,5-bisphosphate; 1-Phosphatidyl-1D-myo-inositol 5-phosphate; 1D-myo-Inositol 1,5-bis(diphosphate) 2,3,4,6-tetrakisphosphate

Related pathways:
  Calcium signaling pathway; Endocytosis; Focal adhesion
